# Amino acid metabolism > biosynthesis > aspartate family > aspartate-derived amino acids > methionine > S-methylmethionine cycle > homocysteine S-methyltransferase

Organism: Schrenkiella parvula
Source: MapMan bin assignment (PLAZA 5.0)

Genes assigned to this bin (3):
- Sp2g15140
- Sp3g20460
- Sp5g00280

Identifier: 4.1.2.2.6.3.1
Parent bin: Amino acid metabolism > biosynthesis > aspartate family > aspartate-derived amino acids > methionine > S-methylmethionine cycle
